One subsystem of Methylocystis_hirsuta (SergioBordel/ModelsMethanotrophs), a genome-scale metabolic model of Methylocystis hirsuta: 4 reactions and 3 genes.
The model file names no subsystems; reactions are grouped by the subsystem or pathway that their identifiers have in BiGG, VMH, KEGG or MetaCyc, so a group may be only a fragment of its pathway.

1. 4-hydroxy-5-phenyltetrahydro-1,3-oxazin-2-one:NAD+ oxidoreductase, EC 1.1.1.1
   NAD + 4-Hydroxy-5-phenyltetrahydro-1,3-oxazin-2-one <-> NADH + H+ + 5-Phenyl-1,3-oxazinane-2,4-dione  (cytosol_0)

2. alcophosphamide:NAD+ oxidoreductase, EC 1.1.1.1
   NADH + H+ + Aldophosphamide <-> NAD + Alcophosphamide  (cytosol_0)
   Genes: 369798.4.peg.2028 or 369798.4.peg.3801 or 369798.4.peg.2028 or 369798.4.peg.3801

3. 2-phenyl-1,3-propanediol monocarbamate:NAD+ oxidoreductase, EC 1.1.1.1
   NAD + 2-Phenyl-1,3-propanediol monocarbamate <-> NADH + H+ + 3-Carbamoyl-2-phenylpropionaldehyde  (cytosol_0)
   Genes: 369798.4.peg.2028 or 369798.4.peg.3801 or 369798.4.peg.2028 or 369798.4.peg.3801

4. 4 glutathionyl cyclophosphamide hydrolase, EC 2.5.1.18
   GSH + Aldophosphamide <-> H2O + 4-Glutathionyl cyclophosphamide  (cytosol_0)
   Genes: 369798.4.peg.3951

Genes: 369798.4.peg.2028, 369798.4.peg.3801, 369798.4.peg.3951

Subsystem: Drug metabolism - cytochrome P450